# Vesicle trafficking > anterograde trafficking > vesicle tethering

Organism: Spirodela polyrhiza
Source: MapMan bin assignment (MapMan store resource 545)

Vesicle trafficking > anterograde trafficking > vesicle tethering > TRAPP-I tethering complex (6):
- spipo14g0019600
- spipo25g0017400
- spipo21g0003700
- spipo0g0020400
- spipo6g0004100
- spipo10g0015200

Identifier: 22.1.3
Parent bin: Vesicle trafficking > anterograde trafficking
Child terms with annotated genes: Vesicle trafficking > anterograde trafficking > vesicle tethering > TRAPP-I tethering complex (6)
